Pentose phosphate pathway in Agrobacterium tumefaciens

Class: Carbohydrate degradation. Proteins placed by automatic annotation (unreviewed entries).

Sub-pathway: D-ribose 5-phosphate from D-ribulose 5-phosphate (non-oxidative stage)
Step 1 of 1: ribose-5-phosphate isomerase (EC 5.3.1.6). Genes: rpiA (RU07_19645, A0A0D0KPN8)
  aldehydo-D-ribose 5-phosphate = D-ribulose 5-phosphate [RHEA:14657]

Sub-pathway: D-glyceraldehyde 3-phosphate and beta-D-fructose 6-phosphate from D-ribose 5-phosphate and D-xylulose 5-phosphate (non-oxidative stage)
Step 2 of 3: transaldolase (EC 2.2.1.2). Genes: tal (RU07_11235, A0A0D0KXI0)
  D-sedoheptulose 7-phosphate + D-glyceraldehyde 3-phosphate = D-erythrose 4-phosphate + beta-D-fructose 6-phosphate [RHEA:17053]

Sub-pathway: D-ribulose 5-phosphate from D-glucose 6-phosphate (oxidative stage)
Step 1 of 3: glucose-6-phosphate dehydrogenase (NADP(+)) (EC 1.1.1.49); glucose-6-phosphate dehydrogenase [NAD(P)(+)] (EC 1.1.1.363). Genes: zwf (RU07_18170, A0A0D0J2H0), zwf (RU07_03060, A0A0D0JEU9)
  D-glucose 6-phosphate + NADP(+) = 6-phospho-D-glucono-1,5-lactone + NADPH + H(+) [RHEA:15841]
Step 2 of 3: 6-phosphogluconolactonase (EC 3.1.1.31). Genes: pgl (RU07_18165, A0A0D0KK10)
  6-phospho-D-glucono-1,5-lactone + H2O = 6-phospho-D-gluconate + H(+) [RHEA:12556]
Step 3 of 3: phosphogluconate dehydrogenase (NADP(+)-dependent, decarboxylating) (EC 1.1.1.44). Genes: RU07_20975 (A0A0D0JUF3)
  6-phospho-D-gluconate + NADP(+) = D-ribulose 5-phosphate + CO2 + NADPH [RHEA:10116]
